Protein biosynthesis > ribosome biogenesis > rRNA biosynthesis > post-transcriptional rRNA modification
Miscanthus sinensis, MapMan bin assignment (PLAZA 5.0)

Identifier: 17.1.1.2
Parent bin: Protein biosynthesis > ribosome biogenesis > rRNA biosynthesis
Child terms with annotated genes: Protein biosynthesis > ribosome biogenesis > rRNA biosynthesis > post-transcriptional rRNA modification > methylation (20); Protein biosynthesis > ribosome biogenesis > rRNA biosynthesis > post-transcriptional rRNA modification > pseudouridylation (14)

Protein biosynthesis > ribosome biogenesis > rRNA biosynthesis > post-transcriptional rRNA modification > methylation (20):
- Misin01G357300
- Misin01G419100
- Misin01G491900
- Misin02G347400
- Misin02G349000
- Misin02G418900
- Misin03G356200
- Misin04G297600
- Misin05G310000
- Misin05G409300
- Misin06G299900
- Misin06G376500
- Misin07G059400
- Misin07G530900
- Misin07G547000
- Misin08G016600
- Misin08G315100
- Misin11G184400
- Misin16G016700
- MisinT329000

Protein biosynthesis > ribosome biogenesis > rRNA biosynthesis > post-transcriptional rRNA modification > pseudouridylation (14):
- Misin04G370900
- Misin10G140700
- MisinT093400
- Misin06G097700
- Misin16G192100
- Misin07G408700
- Misin12G230100
- Misin04G038300
- Misin17G193100
- Misin04G099400
- Misin12G226800
- Misin05G116300
- Misin02G471700
- Misin08G202500
